A KEGG organism pathway
Organism: Rhodamnia argentea (silver malletwood) (Eukaryotes > Plants > Eudicots > Myrtle family)
The steps and any description are KEGG's general ones. This genome's genes are matched to them by orthology.

[Reaction sequence 1]
1) beta-D-Glucose 6-phosphate => D-Glucono-1,5-lactone 6-phosphate. beta-D-Glucose 6-phosphate + NADP+ <=> D-Glucono-1,5-lactone 6-phosphate + NADPH + H+ (R02736, EC 1.1.1.363, 1.1.1.49). Catalysed by glucose-6-phosphate 1-dehydrogenase: 115739009, 115749323, 115751086, 115754589, 115756251. Alternatively: beta-D-Glucose 6-phosphate + NAD+ <=> D-Glucono-1,5-lactone 6-phosphate + NADH + H+ (R10907, EC 1.1.1.363). Catalysed by glucose-6-phosphate 1-dehydrogenase: 115739009, 115749323, 115751086, 115754589, 115756251.
2) D-Glucono-1,5-lactone 6-phosphate => 6-Phospho-D-gluconate. D-Glucono-1,5-lactone 6-phosphate + H2O <=> 6-Phospho-D-gluconate (R02035, EC 3.1.1.31). Catalysed by 6-phosphogluconolactonase: 115727487, 115742242, 115751423, 115752925, 115754253.
3) 6-Phospho-D-gluconate => D-Ribulose 5-phosphate. 6-Phospho-D-gluconate + NADP+ <=> D-Ribulose 5-phosphate + CO2 + NADPH + H+ (R01528, EC 1.1.1.44). Catalysed by 6-phosphogluconate dehydrogenase: 115740864, 115753411. Alternatively: 6-Phospho-D-gluconate + NAD+ <=> D-Ribulose 5-phosphate + CO2 + NADH + H+ (R10221, EC 1.1.1.343). Catalysed by 6-phosphogluconate dehydrogenase: 115740864, 115753411.
4) D-Ribulose 5-phosphate <=> D-Xylulose 5-phosphate (R01529, EC 5.1.3.1). Catalysed by ribulose-phosphate 3-epimerase: 115734933, 115743893, 115751077.
5) From the product of step 3: D-Ribulose 5-phosphate <=> D-Ribose 5-phosphate. D-Ribose 5-phosphate <=> D-Ribulose 5-phosphate (R01056, EC 5.3.1.6). Catalysed by ribose 5-phosphate isomerase A: 115734244, 115740067, 115743883, 115756032.
6) D-Ribose 5-phosphate + D-Xylulose 5-phosphate <=> Sedoheptulose 7-phosphate + D-Glyceraldehyde 3-phosphate. Sedoheptulose 7-phosphate + D-Glyceraldehyde 3-phosphate <=> D-Ribose 5-phosphate + D-Xylulose 5-phosphate (R01641, EC 2.2.1.1). Catalysed by transketolase: 115731367, 115744386, 115755321.
7) Sedoheptulose 7-phosphate + D-Glyceraldehyde 3-phosphate <=> D-Erythrose 4-phosphate + D-Fructose 6-phosphate (R08575, EC 2.2.1.2). Catalysed by transaldolase: 115730162, 115736999.
8) D-Erythrose 4-phosphate + D-Xylulose 5-phosphate <=> D-Fructose 6-phosphate + D-Glyceraldehyde 3-phosphate. D-Fructose 6-phosphate + D-Glyceraldehyde 3-phosphate <=> D-Erythrose 4-phosphate + D-Xylulose 5-phosphate (R01067, EC 2.2.1.1). Catalysed by transketolase: 115731367, 115744386, 115755321.
9) D-Fructose 6-phosphate <=> alpha-D-Glucose 6-phosphate. alpha-D-Glucose 6-phosphate <=> D-Fructose 6-phosphate (R13199, EC 5.3.1.9). Catalysed by glucose-6-phosphate isomerase: 115739497, 115751624.
10) alpha-D-Glucose 6-phosphate <=> beta-D-Glucose 6-phosphate (R02739, EC 5.3.1.9). Catalysed by glucose-6-phosphate isomerase: 115739497, 115751624.

[Further reactions]
- D-Fructose 6-phosphate => D-Fructose 1,6-bisphosphate. ATP + D-Fructose 6-phosphate <=> ADP + D-Fructose 1,6-bisphosphate (R00756, EC 2.7.1.11). Catalysed by 6-phosphofructokinase 1: 115726992, 115737575, 115739369, 115740727, 115742695, 115749217, 115755435, 125316653.
- D-Fructose 1,6-bisphosphate <=> D-Glyceraldehyde 3-phosphate. D-Fructose 1,6-bisphosphate <=> Glycerone phosphate + D-Glyceraldehyde 3-phosphate (R01068, EC 4.1.2.13). Catalysed by fructose-bisphosphate aldolase, class I: 115725878, 115729526, 115734547, 115735665, 115741980, 115743566, 115754142.
- D-Ribose 5-phosphate <=> 5-Phospho-alpha-D-ribose 1-diphosphate. ATP + D-Ribose 5-phosphate <=> AMP + 5-Phospho-alpha-D-ribose 1-diphosphate (R01049, EC 2.7.6.1). Catalysed by ribose-phosphate pyrophosphokinase: 115729342.
- D-Glyceraldehyde 3-phosphate => 3-Phospho-D-glycerate. D-Glyceraldehyde 3-phosphate + NADP+ + H2O <=> 3-Phospho-D-glycerate + NADPH + H+ (R01058, EC 1.2.1.9). Catalysed by glyceraldehyde-3-phosphate dehydrogenase (NADP+): 115736230, 115743540.
- D-Fructose 6-phosphate <=> D-Fructose 1,6-bisphosphate. Diphosphate + D-Fructose 6-phosphate <=> Orthophosphate + D-Fructose 1,6-bisphosphate (R00764, EC 2.7.1.90). Catalysed by diphosphate-dependent phosphofructokinase: 115738594, 115740098, 115750936, 115757044.
- D-Fructose 1,6-bisphosphate => D-Fructose 6-phosphate. D-Fructose 1,6-bisphosphate + H2O <=> D-Fructose 6-phosphate + Orthophosphate (R00762, EC 3.1.3.11). Catalysed by fructose-1,6-bisphosphatase I: 115737648, 115742007, 115742050, 115747351.
- alpha-D-Glucose 6-phosphate <=> beta-D-Fructose 6-phosphate (R02740, EC 5.3.1.9). Catalysed by glucose-6-phosphate isomerase: 115739497, 115751624.
- D-Gluconic acid => 6-Phospho-D-gluconate. ATP + D-Gluconic acid <=> ADP + 6-Phospho-D-gluconate (R01737, EC 2.7.1.12). Catalysed by gluconokinase: 115752034.
- D-Ribose <=> D-Ribose 5-phosphate. ATP + D-Ribose <=> ADP + D-Ribose 5-phosphate (R01051, EC 2.7.1.15). Catalysed by ribokinase: 115737285.
- alpha-D-Ribose 1-phosphate <=> D-Ribose 5-phosphate (R01057, EC 5.4.2.2). Catalysed by phosphoglucomutase: 115739958, 115742883, 115755323.
- Deoxyribose <=> 2-Deoxy-D-ribose 5-phosphate. 2-Deoxy-D-ribose 5-phosphate + ADP <=> Deoxyribose + ATP (R02750, EC 2.7.1.15). Catalysed by ribokinase: 115737285.

This pathway is Pentose phosphate pathway - Rhodamnia argentea (silver malletwood).
KEGG pathway rarg00030
Class: Metabolism > Carbohydrate metabolism

[Modules complete in this genome]
- Pentose phosphate pathway (Pentose phosphate cycle) (M00004)
- PRPP biosynthesis, ribose-5P => PRPP (M00005)
- Pentose phosphate pathway, oxidative phase, glucose-6P => ribulose-5P (M00006)
- Pentose phosphate pathway, non-oxidative phase, fructose-6P => ribose-5P (M00007)
